L-lysine biosynthesis via DAP pathway in Methanospirillum stamsii

Class: Amino-acid biosynthesis. Proteins placed by automatic annotation (unreviewed entries).

Sub-pathway: (S)-tetrahydrodipicolinate from L-aspartate
Step 1 of 4: aspartate kinase (EC 2.7.2.4). Genes: DLD82_01255 (A0A2V2NBN2)
  L-aspartate + ATP = 4-phospho-L-aspartate + ADP [RHEA:23776]
Step 3 of 4: 4-hydroxy-tetrahydrodipicolinate synthase (EC 4.3.3.7). Genes: dapA (DLD82_08680, A0A2V2NH33)
  L-aspartate 4-semialdehyde + pyruvate = (2S,4S)-4-hydroxy-2,3,4,5-tetrahydrodipicolinate + H2O + H(+) [RHEA:34171]
Step 4 of 4: 4-hydroxy-tetrahydrodipicolinate reductase (EC 1.17.1.8). Genes: dapB (DLD82_08685, A0A2V2N370)
  (S)-2,3,4,5-tetrahydrodipicolinate + NAD(+) + H2O = (2S,4S)-4-hydroxy-2,3,4,5-tetrahydrodipicolinate + NADH + H(+) [RHEA:35323]
  (S)-2,3,4,5-tetrahydrodipicolinate + NADP(+) + H2O = (2S,4S)-4-hydroxy-2,3,4,5-tetrahydrodipicolinate + NADPH + H(+) [RHEA:35331]

Sub-pathway: DL-2,6-diaminopimelate from LL-2,6-diaminopimelate
Step 1 of 1: diaminopimelate epimerase (EC 5.1.1.7). Genes: dapF (DLD82_09575, A0A2V2MZT6)
  (2S,6S)-2,6-diaminopimelate = meso-2,6-diaminopimelate [RHEA:15393]

Sub-pathway: L-lysine from DL-2,6-diaminopimelate
Step 1 of 1: diaminopimelate decarboxylase (EC 4.1.1.20). Genes: lysA (DLD82_03120, A0A2V2NGS5)
  meso-2,6-diaminopimelate + H(+) = L-lysine + CO2 [RHEA:15101]

Not placed at a step:
Other members. Genes: asd (DLD82_08695, A0A2V2NAJ1)
